RNA processing > messenger ribonucleoparticle (mRNP) export > TREX/THO mRNP trafficking complex > THO subcomplex
Dioscorea dumetorum, MapMan bin assignment (PLAZA 5.0)

Identifier: 16.10.1.1
Parent bin: RNA processing > messenger ribonucleoparticle (mRNP) export > TREX/THO mRNP trafficking complex
Child terms with annotated genes: RNA processing > messenger ribonucleoparticle (mRNP) export > TREX/THO mRNP trafficking complex > THO subcomplex > component THOC1/HPR1 (2); RNA processing > messenger ribonucleoparticle (mRNP) export > TREX/THO mRNP trafficking complex > THO subcomplex > component THOC2/Tho2 (1); RNA processing > messenger ribonucleoparticle (mRNP) export > TREX/THO mRNP trafficking complex > THO subcomplex > component THOC5 (3); RNA processing > messenger ribonucleoparticle (mRNP) export > TREX/THO mRNP trafficking complex > THO subcomplex > component THOC6 (1); RNA processing > messenger ribonucleoparticle (mRNP) export > TREX/THO mRNP trafficking complex > THO subcomplex > component THOC7 (1)

RNA processing > messenger ribonucleoparticle (mRNP) export > TREX/THO mRNP trafficking complex > THO subcomplex > component THOC1/HPR1 (2):
DDU469G0433, DDU287G0002

RNA processing > messenger ribonucleoparticle (mRNP) export > TREX/THO mRNP trafficking complex > THO subcomplex > component THOC2/Tho2 (1):
DDU550G0885

RNA processing > messenger ribonucleoparticle (mRNP) export > TREX/THO mRNP trafficking complex > THO subcomplex > component THOC5 (3):
DDU550G0590, DDU599G0011, DDU547G0007

RNA processing > messenger ribonucleoparticle (mRNP) export > TREX/THO mRNP trafficking complex > THO subcomplex > component THOC6 (1):
- DDU613G0674

RNA processing > messenger ribonucleoparticle (mRNP) export > TREX/THO mRNP trafficking complex > THO subcomplex > component THOC7 (1):
- DDU469G0023
